Bacterial secretion system - Paraburkholderia largidicola
KEGG pathway plad03070
Organism: Paraburkholderia largidicola (Prokaryotes > Bacteria > Betaproteobacteria > Paraburkholderia)
The steps and any description are KEGG's general ones. This genome's genes are matched to them by orthology.
Only part of this genome's gene assignments is listed here.
Class: Environmental Information Processing > Membrane transport

Gram-negative bacteria secrete a wide range of proteins whose functions include biogenesis of organelles, such as pilli and flagella, nutrient acquisition, virulence, and efflux of drugs and other toxins. Six distinct secretion systems have been shown to mediate protein export through the inner and outer membranes of Gram-negative bacteria. These pathways are highly conserved throughout the Gram-negative bacterial species. In Gram-positive bacteria, secreted proteins are commonly translocated across the single membrane by the Sec pathway or the two-arginine (Tat) pathway.

Genes:
* gspC (PPGU16_32660): general secretion pathway protein C [K02452]
* gspE (PPGU16_32640): general secretion pathway protein E [K02454; EC 7.4.2.8]
* pulE_1 (PPGU16_57900): general secretion pathway protein E [K02454; EC 7.4.2.8]
* pulE_2 (PPGU16_60920): general secretion pathway protein E [K02454; EC 7.4.2.8]
* pulE_3 (PPGU16_75220): general secretion pathway protein E [K02454; EC 7.4.2.8]
* gspF_1 (PPGU16_32650): general secretion pathway protein F [K02455]
* PPGU16_57890: general secretion pathway protein F [K02455]
* xpsF (PPGU16_60910): general secretion pathway protein F [K02455]
* gspF_2 (PPGU16_75230): general secretion pathway protein F [K02455]
* gspH (PPGU16_32680): general secretion pathway protein H [K02457]
* gspI (PPGU16_32690): general secretion pathway protein I [K02458]
* gspJ (PPGU16_32700): general secretion pathway protein J [K02459]
* gspK (PPGU16_32710): general secretion pathway protein K [K02460]
* gspL (PPGU16_32720): general secretion pathway protein L [K02461]
* gspM (PPGU16_32730): general secretion pathway protein M [K02462]
* secA (PPGU16_28090): preprotein translocase subunit SecA [K03070; EC 7.4.2.8]
* secB (PPGU16_03020): preprotein translocase subunit SecB [K03071]
* secE (PPGU16_30060): preprotein translocase subunit SecE [K03073]
* secF (PPGU16_26720): preprotein translocase subunit SecF [K03074]
* secG (PPGU16_22130): preprotein translocase subunit SecG [K03075]
* secY (PPGU16_29720): preprotein translocase subunit SecY [K03076]
* ffh (PPGU16_27880): signal recognition particle subunit SRP54 [K03106; EC 3.6.5.4]
* ftsY (PPGU16_03410): fused signal recognition particle receptor [K03110]
* tatA (PPGU16_28980): sec-independent protein translocase protein TatA [K03116]
* tatB (PPGU16_28970): sec-independent protein translocase protein TatB [K03117]
* tatC (PPGU16_28960): sec-independent protein translocase protein TatC [K03118]
* virB4 (PPGU16_84790): type IV secretion system protein VirB4 [K03199; EC 7.4.2.8]
* virB9 (PPGU16_84840): type IV secretion system protein VirB9 [K03204]
* yajC (PPGU16_26700): preprotein translocase subunit YajC [K03210]
* yidC (PPGU16_32930): YidC/Oxa1 family membrane protein insertase [K03217]
* sctC (PPGU16_66970): type III secretion protein C [K03219]
* sctJ (PPGU16_66900): type III secretion protein J [K03222]
* sctL (PPGU16_66920): type III secretion protein L [K03223]
* sctN (PPGU16_66930): ATP synthase in type III secretion protein N [K03224; EC 7.4.2.8]
* sctR (PPGU16_66820): type III secretion protein R [K03226]
* sctS (PPGU16_66810): type III secretion protein S [K03227]
* sctT (PPGU16_66950): type III secretion protein T [K03228]
* sctU (PPGU16_66870): type III secretion protein U [K03229]
* sctV (PPGU16_66860): type III secretion protein V [K03230]
* PPGU16_44080: hypothetical protein [K11004]
* PPGU16_18410: type VI secretion system protein VasG [K11907]
* clpB_2 (PPGU16_73020): type VI secretion system protein VasG [K11907]
